Organism: Colletotrichum gloeosporioides. Proteins placed by automatic annotation (unreviewed entries).

Sub-pathway: AMP from IMP
Step 1 of 2: adenylosuccinate synthase (EC 6.3.4.4). Genes: GCG54_00014358 (A0A8H4C5I0)
  IMP + L-aspartate + GTP = N(6)-(1,2-dicarboxyethyl)-AMP + GDP + phosphate + 2 H(+) [RHEA:15753]

Pathway: AMP biosynthesis via de novo pathway (purine metabolism) in Colletotrichum gloeosporioides.
